CDP-diacylglycerol biosynthesis in Kitasatospora gansuensis

Class: Phospholipid metabolism. Proteins placed by automatic annotation (unreviewed entries).

Sub-pathway: CDP-diacylglycerol from sn-glycerol 3-phosphate
Step 3 of 3: phosphatidate cytidylyltransferase (EC 2.7.7.41). Genes: F4556_002208 (A0A7W7SB91)
  a 1,2-diacyl-sn-glycero-3-phosphate + CTP + H(+) = a CDP-1,2-diacyl-sn-glycerol + diphosphate [RHEA:16229]
